Anaplerotic Reactions in Polaribacter atrinae KACC 17473
Subsystem of EMBL GEMs Polaribacter atrinae KACC 17473, a genome-scale metabolic model of Polaribacter atrinae KACC 17473. It holds 5 reactions and 8 genes.
The model file names no subsystems; reactions are grouped by the subsystem or pathway that their identifiers have in BiGG, VMH, KEGG or MetaCyc, so a group may be only a fragment of its pathway.

1. Malic enzyme (NADP) (ME2), EC 1.1.1.40
   L-Malate + NADP+ -> CO2 + NADPH + Pyruvate  (cytosol)
   Genes: WP_068447387.1

2. Inorganic diphosphatase (PPA), EC 3.6.1.1
   H2O + Diphosphate -> H+ + 2 Phosphate  (cytosol)
   Genes: WP_068448985.1 or WP_068449589.1 or WP_068449976.1 or WP_068450223.1

3. Inorganic triphosphatase (PPA2), EC 3.6.1.25
   H2O + Inorganic triphosphate -> H+ + Phosphate + Diphosphate  (cytosol)
   Genes: WP_068449589.1 or WP_068449976.1

4. Phosphoenolpyruvate carboxylase (PPC), EC 4.1.1.31
   CO2 + H2O + Phosphoenolpyruvate -> H+ + Oxaloacetate + Phosphate  (cytosol)
   Genes: WP_068449253.1

5. Phosphoenolpyruvate carboxykinase (PPCK), EC 4.1.1.49
   ATP + Oxaloacetate -> ADP + CO2 + Phosphoenolpyruvate  (cytosol)
   Genes: WP_068448775.1 or WP_068451821.1

Genes: WP_068447387.1, WP_068448985.1, WP_068449589.1, WP_068449976.1, WP_068450223.1, WP_068449253.1, WP_068448775.1, WP_068451821.1